# Protein biosynthesis > ribosome biogenesis > small ribosomal subunit (SSU) > SSU processome > pre-40S ribosomal subunit nuclear assembly > assembly factor (RRP5)

Organism: Cucumis sativus L.
Source: MapMan bin assignment (PLAZA 5.0)

Genes assigned to this bin (1):
- CsaV3_4G031200

Identifier: 17.1.3.2.1.9
Parent bin: Protein biosynthesis > ribosome biogenesis > small ribosomal subunit (SSU) > SSU processome > pre-40S ribosomal subunit nuclear assembly
